16S rRNA modification in Urbifossiella limnaea ETA A1

Genome GCF_007747215.1 (Planctomycetota); 8 of 16 orthologous groups present.

- RsmA, 16S rRNA A1518 and A1519 N6-dimethyltransferase RsmA/KsgA/DIM1 (COG0030; EC 2.1.1.182): ETAA1_RS05795 (WP_145235149.1, 311 aa)
  adenosine(1518)/adenosine(1519) in 16S rRNA + 4 S-adenosyl-L-methionine = N(6)-dimethyladenosine(1518)/N(6)-dimethyladenosine(1519) in 16S rRNA + 4 S-adenosyl-L-homocysteine + 4 H(+)
- RsmB, 16S rRNA C967 or C1407 C5-methylase, RsmB/RsmF family (COG0144; EC 2.1.1.176): ETAA1_RS22085 (WP_145242338.1, 459 aa)
  cytidine(967) in 16S rRNA + S-adenosyl-L-methionine = 5-methylcytidine(967) in 16S rRNA + S-adenosyl-L-homocysteine + H(+)
- RsmC, 16S rRNA G1207 or 23S rRNA G1835 methylase RsmC/RlmG (COG2813; EC 2.1.1.172;EC 2.1.1.174): ETAA1_RS22820 (WP_145242606.1, 348 aa)
  guanosine(1207) in 16S rRNA + S-adenosyl-L-methionine = N(2)-methylguanosine(1207) in 16S rRNA + S-adenosyl-L-homocysteine + H(+); guanosine(1835) in 23S rRNA + S-adenosyl-L-methionine = N(2)-methylguanosine(1835) in 23S rRNA + S-adenosyl-L-homocysteine + H(+)
- RsmD, 16S rRNA G966 N2-methylase RsmD (COG0742; EC 2.1.1.171): ETAA1_RS09920 (WP_202920802.1, 203 aa)
  guanosine(966) in 16S rRNA + S-adenosyl-L-methionine = N(2)-methylguanosine(966) in 16S rRNA + S-adenosyl-L-homocysteine + H(+)
- RsmE, 16S rRNA U1498 N3-methylase RsmE (COG1385; EC 2.1.1.193): ETAA1_RS14000 (WP_145239229.1, 237 aa)
  uridine(1498) in 16S rRNA + S-adenosyl-L-methionine = N(3)-methyluridine(1498) in 16S rRNA + S-adenosyl-L-homocysteine + H(+)
- RmsH, 16S rRNA C1402 N4-methylase RsmH (COG0275; EC 2.1.1.199): ETAA1_RS23180 (WP_145242737.1, 327 aa), ETAA1_RS29995 (WP_145244284.1, 297 aa)
  cytidine(1402) in 16S rRNA + S-adenosyl-L-methionine = N(4)-methylcytidine(1402) in 16S rRNA + S-adenosyl-L-homocysteine + H(+)
- RsuA, 16S rRNA U516 or 23S rRNA U2605 pseudouridylate synthase RsuA (COG1187; EC 5.4.99.19): ETAA1_RS27630 (WP_202920454.1, 367 aa)
  uridine(516) in 16S rRNA = pseudouridine(516) in 16S rRNA
- YbeY, 16S rRNA maturation RNase YbeY (COG0319): ETAA1_RS25290 (WP_145243268.1, 146 aa)
Not found in this genome: RsmG (COG0357), RsmI (COG0313), RimM (COG0806), IMP4 (COG2136), Nop10 (COG2260), Tsr3 (COG2042), GAR1 (COG3277), RlmE (COG0293)
